Organism: Brassica rapa
Source: MapMan bin assignment (PLAZA 5.0)

Genes assigned to this bin (1):
- BraA02t06590Z

MapMan bin: RNA processing > organelle machinery > RNA modification > A-to-I RNA editing > chloroplast-tRNA adenosine deaminase
Identifier: 16.11.3.4.1
Parent bin: RNA processing > organelle machinery > RNA modification > A-to-I RNA editing
